Organism: Coffea canephora
Source: MapMan bin assignment (PLAZA 5.0)

Genes assigned to this bin (3):
- Cc06_g19970
- Cc03_g05130
- Cc01_g09920

MapMan bin: Chromatin organisation > nucleosome remodeling > other chromatin remodeling activities > Rad5/16-like group > chromatin remodeling factor (Rad5)
Identifier: 12.4.8.3.1
Parent bin: Chromatin organisation > nucleosome remodeling > other chromatin remodeling activities > Rad5/16-like group
